Pathway: Carbapenem biosynthesis - Gluconobacter thailandicus
KEGG pathway gti00332
Organism: Gluconobacter thailandicus (Prokaryotes > Bacteria > Alphaproteobacteria > Gluconobacter)
Projected from a reference pathway through KEGG orthologs, so not all of it need apply to this organism.
Class: Metabolism > Biosynthesis of other secondary metabolites

[Reactions]
  L-Glutamate => L-Glutamyl 5-phosphate. ATP + L-Glutamate <=> ADP + L-Glutamyl 5-phosphate (R00239, EC 2.7.2.11). Catalysed by glutamate 5-kinase: FXF46_00110.
  L-Glutamyl 5-phosphate => L-Glutamate 5-semialdehyde. L-Glutamate 5-semialdehyde + Orthophosphate + NADP+ <=> L-Glutamyl 5-phosphate + NADPH + H+ (R03313, EC 1.2.1.41). Catalysed by glutamate-5-semialdehyde dehydrogenase: FXF46_06205.
